One subsystem of AGORA2 Alistipes shahii ERR2221376, a genome-scale metabolic model of Alistipes shahii ERR2221376, version 2.01: 3 reactions and 2 genes.

- Guanine + 5-Phospho-alpha-D-ribose 1-diphosphate => GMP + Diphosphate in the cytosol. Guanine Phosphoribosyltransferase (EC 2.4.2.22, 2.4.2.7, 2.4.2.8), encoded by ERR2221376.contigs.RAST.CDS.467.
- Hypoxanthine + 5-Phospho-alpha-D-ribose 1-diphosphate => IMP + Diphosphate in the cytosol. Hypoxanthine Phosphoribosyltransferase (Hypoxanthine) (EC 2.4.2.8), encoded by ERR2221376.contigs.RAST.CDS.467.
- 5-Phospho-alpha-D-ribose 1-diphosphate + uracil => Diphosphate + UMP in the cytosol. uracil phosphoribosyltransferase (EC 2.4.2.9), encoded by ERR2221376.contigs.RAST.CDS.621 and unknown gene.

Genes: ERR2221376.contigs.RAST.CDS.467, ERR2221376.contigs.RAST.CDS.621

Subsystem: Nucleotide salvage pathway